Organism: Anopheles gambiae. Proteins placed by automatic annotation (unreviewed entries).

Sub-pathway: CDP-diacylglycerol from sn-glycerol 3-phosphate
Step 3 of 3: phosphatidate cytidylyltransferase (EC 2.7.7.41). Genes: 1274087 (Q7PQL6), 1269940 (Q7QJ08)
  a 1,2-diacyl-sn-glycero-3-phosphate + CTP + H(+) = a CDP-1,2-diacyl-sn-glycerol + diphosphate [RHEA:16229]

Pathway: CDP-diacylglycerol biosynthesis (phospholipid metabolism) in Anopheles gambiae.
